A KEGG organism pathway
Organism: Xylophilus rhododendri (Prokaryotes > Bacteria > Betaproteobacteria > Xylophilus)
Projected from a reference pathway through KEGG orthologs, so not all of it need apply to this organism.

[Reaction sequence 1 (genes listed for only part of it)]
Step 1: Sulfur-carrier protein => Adenylyl-[sulfur-carrier protein]. Reaction R07459. No gene is listed for this step.
Step 2: Adenylyl-[sulfur-carrier protein] => Thiocarboxy-[sulfur-carrier protein]. Reaction R07461. No gene is listed for this step.
Step 3: New starting compound: Glycine => Iminoglycine. Glycine + Oxygen <=> Iminoglycine + Hydrogen peroxide (R07463, EC 1.4.3.19). Catalysed by glycine oxidase: GT347_15700.
Step 4: 1-Deoxy-D-xylulose 5-phosphate + Iminoglycine + Thiocarboxy-[sulfur-carrier protein] => 2-[(2R,5Z)-2-Carboxy-4-methylthiazol-5(2H)-ylidene]ethyl phosphate. 1-Deoxy-D-xylulose 5-phosphate + Iminoglycine + Thiocarboxy-[sulfur-carrier protein] <=> 2-[(2R,5Z)-2-Carboxy-4-methylthiazol-5(2H)-ylidene]ethyl phosphate + Sulfur-carrier protein + 2 H2O (R10247, EC 2.8.1.10). Catalysed by thiazole synthase: GT347_15710.
Step 5: 2-[(2R,5Z)-2-Carboxy-4-methylthiazol-5(2H)-ylidene]ethyl phosphate => 2-(2-Carboxy-4-methylthiazol-5-yl)ethyl phosphate. Reaction R09977. No gene is listed for this step.
Step 6: New starting compound: Aminoimidazole ribotide => 4-Amino-2-methyl-5-(phosphooxymethyl)pyrimidine. Aminoimidazole ribotide + S-Adenosyl-L-methionine <=> 4-Amino-2-methyl-5-(phosphooxymethyl)pyrimidine + 5'-Deoxyadenosine + L-Methionine + Formate + CO (R03472, EC 4.1.99.17). Catalysed by phosphomethylpyrimidine synthase: thiC (GT347_15695).
Step 7: 4-Amino-2-methyl-5-(phosphooxymethyl)pyrimidine => 4-Amino-5-hydroxymethyl-2-methylpyrimidine diphosphate. ATP + 4-Amino-2-methyl-5-(phosphooxymethyl)pyrimidine <=> ADP + 4-Amino-5-hydroxymethyl-2-methylpyrimidine diphosphate (R04509, EC 2.7.4.7). Catalysed by hydroxymethylpyrimidine/phosphomethylpyrimidine kinase: GT347_09910; hydroxymethylpyrimidine kinase / phosphomethylpyrimidine kinase / thiamine-phosphate diphosphorylase: thiD (GT347_15715).
Step 8: 4-Amino-5-hydroxymethyl-2-methylpyrimidine diphosphate + 2-(2-Carboxy-4-methylthiazol-5-yl)ethyl phosphate => Thiamin monophosphate. 4-Amino-5-hydroxymethyl-2-methylpyrimidine diphosphate + 2-(2-Carboxy-4-methylthiazol-5-yl)ethyl phosphate <=> Thiamin monophosphate + Diphosphate + CO2 (R10712, EC 2.5.1.3). Catalysed by hydroxymethylpyrimidine kinase / phosphomethylpyrimidine kinase / thiamine-phosphate diphosphorylase: thiD.
Step 9: Thiamin monophosphate => Thiamin diphosphate. ATP + Thiamin monophosphate <=> ADP + Thiamin diphosphate (R00617, EC 2.7.4.16). Catalysed by thiamine-monophosphate kinase: thiL (GT347_12010).

[Reaction sequence 2 (genes listed for only part of it)]
Step 1: 5-(2-Hydroxyethyl)-4-methylthiazole => 4-Methyl-5-(2-phosphooxyethyl)thiazole. Reaction R04448. No gene is listed for this step.
Step 2: New starting compound: 4-Amino-5-hydroxymethyl-2-methylpyrimidine => 4-Amino-2-methyl-5-(phosphooxymethyl)pyrimidine. ATP + 4-Amino-5-hydroxymethyl-2-methylpyrimidine <=> ADP + 4-Amino-2-methyl-5-(phosphooxymethyl)pyrimidine (R03471, EC 2.7.1.49). Catalysed by hydroxymethylpyrimidine/phosphomethylpyrimidine kinase: GT347_09910; hydroxymethylpyrimidine kinase / phosphomethylpyrimidine kinase / thiamine-phosphate diphosphorylase: thiD.
Step 3: 4-Amino-2-methyl-5-(phosphooxymethyl)pyrimidine => 4-Amino-5-hydroxymethyl-2-methylpyrimidine diphosphate. Reaction R04509 (GT347_09910, thiD), as in step 7 of reaction sequence 1.
Step 4: 4-Amino-5-hydroxymethyl-2-methylpyrimidine diphosphate + 4-Methyl-5-(2-phosphooxyethyl)thiazole => Thiamin monophosphate. 4-Amino-5-hydroxymethyl-2-methylpyrimidine diphosphate + 4-Methyl-5-(2-phosphooxyethyl)thiazole <=> Diphosphate + Thiamin monophosphate (R03223, EC 2.5.1.3). Catalysed by hydroxymethylpyrimidine kinase / phosphomethylpyrimidine kinase / thiamine-phosphate diphosphorylase: thiD.

[Further reactions]
- Thiamin monophosphate => Thiamine. Thiamin monophosphate + H2O <=> Thiamine + Orthophosphate (R02135, EC 3.1.3.100). Catalysed by ribosome biogenesis GTPase / thiamine phosphate phosphatase: rsgA (GT347_21325).
- Thiamin diphosphate => Thiamin monophosphate. Thiamin diphosphate + H2O <=> Thiamin monophosphate + Orthophosphate (R00615, EC 3.6.1.-). Catalysed by ribosome biogenesis GTPase / thiamine phosphate phosphatase: rsgA.
- Thiamin diphosphate => Thiamin triphosphate. Thiamin diphosphate + ADP <=> Thiamin triphosphate + AMP (R11319, EC 2.7.4.3). Catalysed by adenylate kinase: GT347_04275.
- D-Glyceraldehyde 3-phosphate + Pyruvate => 1-Deoxy-D-xylulose 5-phosphate. Pyruvate + D-Glyceraldehyde 3-phosphate <=> 1-Deoxy-D-xylulose 5-phosphate + CO2 (R05636, EC 2.2.1.7). Catalysed by 1-deoxy-D-xylulose-5-phosphate synthase: GT347_24170.
- [Enzyme]-cysteine + L-Cysteine => [Enzyme]-S-sulfanylcysteine. [Enzyme]-cysteine + L-Cysteine <=> [Enzyme]-S-sulfanylcysteine + L-Alanine (R07460, EC 2.8.1.7). Catalysed by cysteine desulfurase: GT347_03940.

The pathway described above: Thiamine metabolism - Xylophilus rhododendri
KEGG pathway xyk00730
Class: Metabolism > Metabolism of cofactors and vitamins
